EMBL GEMs Salegentibacter flavus DSM 17794: Amino acids and related molecules
Organism: Salegentibacter flavus DSM 17794
13 reactions and 8 genes.
The model file names no subsystems; reactions are grouped by the subsystem or pathway that their identifiers have in BiGG, VMH, KEGG or MetaCyc, so a group may be only a fragment of its pathway.

1. Dihydroxy acid dehydratase  2 3 dihydroxy 3 methylpentanoate
   (R)-2,3-Dihydroxy-3-methylpentanoate -> H2O + R 2 Oxo 3 methylpentanoate  (cytosol)

2. Isoleucine dehydrogenase, EC 1.4.1.20, 1.4.1.9
   H2O + L-Isoleucine + NAD+ <-> H+ + NADH + Ammonium + R 2 Oxo 3 methylpentanoate  (cytosol)
   Genes: WP_093410666.1

3. Imidazole glycerol 3 phosphate synthase, EC 2.4.2.-, 4.1.3.-, 4.3.2.
   L-Glutamine + 5-[(5-phospho-1-deoxyribulos-1-ylamino)methylideneamino]-1-(5-phosphoribosyl)imidazole-4-carboxamide -> 5-Amino-1-(5-Phospho-D-ribosyl)imidazole-4-carboxamide + D-erythro-1-(Imidazol-4-yl)glycerol 3-phosphate + L-Glutamate + 2 H+  (cytosol)
   Genes: WP_093411052.1

4. Imidazolonepropionase, EC 3.5.2, 3.5.2.7
   H2O + 4-Imidazolone-5-propanoate -> N-Formimidoyl-L-glutamate  (cytosol)
   Genes: WP_093409668.1

5. Methylmalonate semialdehyde dehydrogenase  acylating
   CoA + NAD+ + S Methylmalonate semialdehyde -> CO2 + NADH + Propanoyl-CoA  (cytosol)

6. Ornithine carbamoyltransferase, EC 2.1.3.3
   Carbamoyl phosphate + L Ornithine <-> L-Citrulline + H+ + Phosphate  (cytosol)
   Genes: WP_093408481.1

7. Phosphoribosyl AMP cyclohydrolase, EC 3.5.4.19
   H+ + H2O + 1-(5-Phosphoribosyl)-AMP -> 1-(5-Phosphoribosyl)-5-[(5-phosphoribosylamino)methylideneamino]imidazole-4-carboxamide  (cytosol)
   Genes: WP_093411054.1

8. O succinylhomoserine lyase  methanethiol, EC 4.2.99.9
   O-Succinyl-L-homoserine + Methanethiol -> H+ + L-Methionine + Succinate  (cytosol)

9. L methionine R oxide  H2O2
   Hydrogen peroxide + L-Methionine -> H2O + L methionine R oxide  (cytosol)
   Genes: WP_093410276.1

10. L methionine R oxide reductase  trdrd
   Reduced thioredoxin + L methionine R oxide -> H2O + L-Methionine + Oxidized thioredoxin  (cytosol)
   Genes: WP_093410276.1

11. L methionine S oxide reductase  H2O2
   Hydrogen peroxide + L-Methionine -> H2O + L Methionine S oxide  (cytosol)
   Genes: WP_093405095.1

12. L methionine S oxide reductase  trdrd, EC 1.8.4.13, 1.8.4.14
   Reduced thioredoxin + L Methionine S oxide -> H2O + L-Methionine + Oxidized thioredoxin  (cytosol)
   Genes: WP_093405095.1

13. Tryptophanase  L cysteine, EC 4.4.1.1, 4.4.1.28, 4.4.1.8
   L-Cysteine + H2O -> H+ + Hydrogen sulfide + Ammonium + Pyruvate  (cytosol)
   Genes: WP_093409172.1